A KEGG organism pathway
Organism: Ictidomys tridecemlineatus (thirteen-lined ground squirrel) (Eukaryotes > Animals > Mammals > Rodents)
Derived from the reference map by orthology, which does not show that the pathway is active here.

[Interactions and regulation (reference wiring, genes placed by orthology)]
* Triiodothyronine indirectly inhibits Prkaa2 group (Prkaa2, Prkaa1, Prkab1, Prkab2, Prkag2, Prkag3, Prkag1, 101967050 [PRKAB]).
* Prkaa2 group indirectly inhibits L-Noradrenaline.
* L-Noradrenaline activates Adrb3.
* Adrb3 activates 101967288 [GNAS]/101971027 [GNAS].
* 101967288 [GNAS]/101971027 [GNAS] activates Adcy1 group (Adcy1, Adcy2, Adcy3, Adcy4, Adcy5, Adcy6, Adcy7, Adcy8, Adcy9, Adcy10, 101955741 [ADCY10], 101962750 [ADCY10]).
* Adcy1 group activates 3',5'-Cyclic AMP.
* 3',5'-Cyclic AMP activates Prkaca/Prkacb.
* Prkaca/Prkacb activates Plin1, Lipe, Creb1 group (Creb1, Creb3l1, Creb3l2, Creb3l3, Creb3l4, Creb3, Creb5), Kdm3b/Kdm3a and Map3k5 by phosphorylation.
* Map3k5 activates Map2k3 by phosphorylation.
* Map2k3 activates Mapk11 group (Mapk11, Mapk12, Mapk13, Mapk14) by phosphorylation.
* Mapk11 group activates Ppargc1a and Atf2 by phosphorylation.
* Ppargc1a induces expression of Ucp1.
* Atf2 induces expression of Ppargc1a, Fgf21, Znf516 and Ucp1.
* Znf516 binds Kdm1a.
* Kdm3b/Kdm3a binds Smarca2 group (Smarca2, Smarca4, Smarcb1, Smarcc2, Smarcc1, Smarcd1, Smarcd3, Smarcd2, Smarce1, Actb, Actg1, Actl6a, Actl6b, Arid1b, Arid1a, Dpf3, Dpf1, 101954496 [ACTB_G1]) and Pparg.
* Kdm3b/Kdm3a induces expression of Ucp1.
* Smarca2 group binds Pparg.
* Creb1 group induces expression of Znf516 and Ucp1.
* Plin1 acts indirectly on Lipe.
* Anandamide activates Cnr1.
* Cnr1 inhibits Adcy1 group.
* 2-Arachidonoylglycerol activates Cnr1.
* Prdm16 binds Znf516 and Kdm1a.
* Nicotine indirectly inhibits Prkaa2 group.
* Estradiol-17beta indirectly inhibits Prkaa2 group.
* Gcg indirectly inhibits Prkaa2 group.
* Bmp8b/Bmp8a indirectly inhibits Prkaa2 group.
* Fatty acid activates Ucp1.
* Fgf21 activates Fgfr1.
* Fgfr1 activates Frs2.
* Frs2 activates Grb2.
* Grb2 activates Sos1/Sos2.
* Sos1/Sos2 activates Hras/Kras/Nras.
* Hras/Kras/Nras indirectly activates Rps6ka1 group (Rps6ka1, Rps6ka6, Rps6ka2, Rps6ka3).
* Rps6ka1 group inhibits Tsc1/Tsc2 by phosphorylation.
* Tsc1/Tsc2 inhibits Rheb.
* Rheb activates Rptor, Mtor and Mlst8.
* Mtor binds Mlst8.
* Mtor activates Rps6kb1/Rps6kb2 by phosphorylation.
* Rps6kb1/Rps6kb2 activates Rps6/101973218 [RP-S6e]/120889960 [RP-S6e] by phosphorylation.
* Rps6/101973218 [RP-S6e]/120889960 [RP-S6e] induces expression of Ucp1 and Fgf21.
* Rptor binds Mtor.
* Klb binds Fgfr1.
* Npr1 activates 3',5'-Cyclic GMP.
* 3',5'-Cyclic GMP activates Prkg1/Prkg2.
* Prkg1/Prkg2 activates Plin1, Lipe and Mapk11 group by phosphorylation.
* Akt1s1 inhibits Rptor and Mtor.

[Genes]
* Sdha (101962735): succinate dehydrogenase [ubiquinone] flavoprotein subunit, mitochondrial [K00234; EC 1.3.5.1]
* Sdhb (101969827): succinate dehydrogenase [ubiquinone] iron-sulfur subunit, mitochondrial [K00235; EC 1.3.5.1]
* Sdhc (101966877): succinate dehydrogenase cytochrome b560 subunit, mitochondrial isoform X1 [K00236]
* Sdhd (101961850): succinate dehydrogenase [ubiquinone] cytochrome b small subunit, mitochondrial isoform X1 [K00237]
* 101962362: succinate dehydrogenase (ubiquinone) membrane anchor subunit [K00237]
* 101977359: succinate dehydrogenase (ubiquinone) membrane anchor subunit [K00237]
* 101954447: ubiquinol-cytochrome c reductase iron-sulfur subunit [K00411; EC 7.1.1.8]
* Uqcrfs1 (101959727): ubiquinol-cytochrome c reductase iron-sulfur subunit [K00411; EC 7.1.1.8]
* CYTB (24576599): cytochrome b [K00412]
* Cyc1 (101954680): ubiquinol-cytochrome c reductase cytochrome c1 subunit [K00413]
* Uqcrc1 (101956274): ubiquinol-cytochrome c reductase core subunit 1 [K00414]
* Uqcrc2 (101973430): ubiquinol-cytochrome c reductase core subunit 2 [K00415]
* 101954622: ubiquinol-cytochrome c reductase subunit 7 [K00417]
* Uqcrb (101976290): ubiquinol-cytochrome c reductase subunit 7 [K00417]
* Uqcrq (101970096): ubiquinol-cytochrome c reductase subunit 8 [K00418]
* Uqcr10 (101968471): ubiquinol-cytochrome c reductase subunit 9 [K00419]
* Uqcr11 (101955110): ubiquinol-cytochrome c reductase subunit 10 [K00420]
* Mgll (101965013): monoglyceride lipase [K01054; EC 3.1.1.23]
* Acsl4 (101958941): long-chain-fatty-acid--CoA ligase 4 isoform X2 [K01897; EC 6.2.1.3]
* Acsl5 (101964523): long-chain-fatty-acid--CoA ligase 5 isoform X2 [K01897; EC 6.2.1.3]
* Acsl1 (101974210): long-chain-fatty-acid--CoA ligase 1 isoform X1 [K01897; EC 6.2.1.3]
* Acsl6 (101977126): long-chain-fatty-acid--CoA ligase 6 isoform X1 [K01897; EC 6.2.1.3]
* Acsl3 (101978695): long-chain-fatty-acid--CoA ligase 3 [K01897; EC 6.2.1.3]
* ATP8 (24576620): ATP synthase F0 subunit 8 [K02125]
* ATP6 (24576593): ATP synthase F0 subunit 6 [K02126]
* Atp5pb (101960813): ATP synthase F(0) complex subunit B1, mitochondrial [K02127]
* Atp5mc3 (101961143): ATP synthase F(0) complex subunit C3, mitochondrial [K02128]
* Atp5mc2 (101961240): ATP synthase F(0) complex subunit C2, mitochondrial [K02128]
* Atp5mc1 (101971005): ATP synthase F(0) complex subunit C1, mitochondrial [K02128]
* 110597539: F-type H+-transporting ATPase subunit c [K02128]
* Atp5me (101955743): ATP synthase subunit e, mitochondrial [K02129]
* 101959976: F-type H+-transporting ATPase subunit f [K02130]
* Atp5mf (101960634): ATP synthase subunit f, mitochondrial [K02130]
* Atp5pf (101957174): ATP synthase-coupling factor 6, mitochondrial isoform X2 [K02131]
* Atp5f1a (101964283): ATP synthase subunit alpha, mitochondrial [K02132]
* Atp5f1b (101963748): ATP synthase subunit beta, mitochondrial [K02133; EC 7.1.2.2]
* Atp5f1d (101976360): ATP synthase subunit delta, mitochondrial [K02134]
* 101961097: F-type H+-transporting ATPase subunit epsilon [K02135]
* 101962852: F-type H+-transporting ATPase subunit epsilon [K02135]
* Atp5f1e (101970552): ATP synthase subunit epsilon, mitochondrial [K02135]
* Atp5f1c (101976125): ATP synthase subunit gamma, mitochondrial [K02136]
* 101977728: F-type H+-transporting ATPase subunit gamma [K02136]
* Atp5po (101960472): ATP synthase subunit O, mitochondrial [K02137]
* Atp5pd (101954838): ATP synthase subunit d, mitochondrial [K02138]
* 101970457: F-type H+-transporting ATPase subunit d [K02138]
* Atp5mg (101959823): ATP synthase subunit g, mitochondrial [K02140]
* 110597000: F-type H+-transporting ATPase subunit g [K02140]
* COX1 (24576617): cytochrome c oxidase subunit I [K02256; EC 7.1.1.9]
* Cox10 (101967907): heme o synthase [K02257; EC 2.5.1.141]
* Cox11 (101961220): cytochrome c oxidase assembly protein subunit 11 [K02258]
* Cox15 (101959085): heme a synthase [K02259; EC 1.17.99.9]
* Cox17 (101975509): cytochrome c oxidase assembly protein subunit 17 [K02260]
* COX2 (24576619): cytochrome c oxidase subunit II [K02261]
* COX3 (24576594): cytochrome c oxidase subunit III [K02262]
* Cox4i2 (101956526): cytochrome c oxidase subunit 4 [K02263]
* Cox4i1 (101971634): cytochrome c oxidase subunit 4 [K02263]
* Cox5a (101971648): cytochrome c oxidase subunit 5a [K02264]
* Cox5b (101965209): cytochrome c oxidase subunit 5b [K02265]
* Cox6a1 (101954852): cytochrome c oxidase subunit 6a [K02266]
* Cox6a2 (101956567): cytochrome c oxidase subunit 6a [K02266]
* 101972214: cytochrome c oxidase subunit 6b [K02267]
* 101963489: cytochrome c oxidase subunit 6c [K02268]
* Cox6c (101970194): cytochrome c oxidase subunit 6c [K02268]
* Cox7a2l (101958099): cytochrome c oxidase subunit 7a [K02270]
* Cox7a1 (101965810): cytochrome c oxidase subunit 7a [K02270]
* Cox7a2 (101966864): cytochrome c oxidase subunit 7a [K02270]
* 101957551: cytochrome c oxidase subunit 7b [K02271]
* Cox7b (101967130): cytochrome c oxidase subunit 7b [K02271]
* 101968917: cytochrome c oxidase subunit 7b [K02271]
* Cox7b2 (101969650): cytochrome c oxidase subunit 7b [K02271]
* 120889201: cytochrome c oxidase subunit 7b [K02271]
* Cox7c (101961000): cytochrome c oxidase subunit 7c [K02272]
* 101958081: cytochrome c oxidase subunit 8 [K02273]
* Cox8a (101964414): cytochrome c oxidase subunit 8 [K02273]
* Hras (101959985): GTPase HRas isoform X2 [K02833]
* Rps6 (101966465): 40S ribosomal protein S6 [K02991]
* 101973218: small subunit ribosomal protein S6e [K02991]
* 120889960: small subunit ribosomal protein S6e [K02991]
* Sos1 (101960867): son of sevenless homolog 1 isoform X1 [K03099]
* Sos2 (101963124): son of sevenless homolog 2 [K03099]
* ND1 (24576609): NADH dehydrogenase subunit 1 [K03878; EC 7.1.1.2]
* ND2 (24576612): NADH dehydrogenase subunit 2 [K03879; EC 7.1.1.2]
* ND3 (24576621): NADH dehydrogenase subunit 3 [K03880; EC 7.1.1.2]
* ND4 (24576624): NADH dehydrogenase subunit 4 [K03881; EC 7.1.1.2]
* ND4L (24576595): NADH dehydrogenase subunit 4L [K03882; EC 7.1.1.2]
* ND5 (24576598): NADH dehydrogenase subunit 5 [K03883; EC 7.1.1.2]
* ND6 (24576601): NADH dehydrogenase subunit 6 [K03884; EC 7.1.1.2]
* Ndufs1 (101961283): NADH-ubiquinone oxidoreductase 75 kDa subunit, mitochondrial isoform X1 [K03934; EC 7.1.1.2]
* Ndufs2 (101964264): NADH dehydrogenase [ubiquinone] iron-sulfur protein 2, mitochondrial isoform X1 [K03935; EC 7.1.1.2]
* Ndufs3 (101972781): NADH dehydrogenase [ubiquinone] iron-sulfur protein 3, mitochondrial [K03936; EC 7.1.1.2]
* Ndufs4 (101964355): NADH dehydrogenase [ubiquinone] iron-sulfur protein 4, mitochondrial isoform X2 [K03937]
* Ndufs5 (101962910): NADH dehydrogenase [ubiquinone] iron-sulfur protein 5 [K03938]
* Ndufs6 (101954310): NADH dehydrogenase [ubiquinone] iron-sulfur protein 6, mitochondrial [K03939]
* Ndufs7 (101977577): NADH dehydrogenase [ubiquinone] iron-sulfur protein 7, mitochondrial isoform X1 [K03940; EC 7.1.1.2]
* Ndufs8 (101965462): NADH dehydrogenase [ubiquinone] iron-sulfur protein 8, mitochondrial isoform X4 [K03941; EC 7.1.1.2]
* Ndufv1 (101967499): NADH dehydrogenase [ubiquinone] flavoprotein 1, mitochondrial [K03942; EC 7.1.1.2]
* Ndufv2 (101962428): NADH dehydrogenase [ubiquinone] flavoprotein 2, mitochondrial [K03943; EC 7.1.1.2]
* Ndufv3 (101967848): NADH dehydrogenase [ubiquinone] flavoprotein 3, mitochondrial isoform X1 [K03944]
* Ndufa1 (101955935): NADH dehydrogenase [ubiquinone] 1 alpha subcomplex subunit 1 [K03945]
* Ndufa2 (101977458): NADH dehydrogenase [ubiquinone] 1 alpha subcomplex subunit 2 [K03946]
* 101977537: NADH dehydrogenase (ubiquinone) 1 alpha subcomplex subunit 2 [K03946]
* 101977816: NADH dehydrogenase (ubiquinone) 1 alpha subcomplex subunit 2 [K03946]
* Ndufa3 (101969181): NADH dehydrogenase [ubiquinone] 1 alpha subcomplex subunit 3 [K03947]
* 101957376: NADH dehydrogenase (ubiquinone) 1 alpha subcomplex subunit 4 [K03948]
* Coxfa4l2 (101969237): NADH dehydrogenase [ubiquinone] 1 alpha subcomplex subunit 4-like 2 isoform X1 [K03948]
* Coxfa4 (101977887): cytochrome c oxidase subunit NDUFA4 [K03948]
* Ndufa5 (101972317): NADH dehydrogenase [ubiquinone] 1 alpha subcomplex subunit 5 [K03949]
* Ndufa6 (101960435): NADH dehydrogenase [ubiquinone] 1 alpha subcomplex subunit 6 isoform X2 [K03950]
* Ndufa7 (101974860): NADH dehydrogenase [ubiquinone] 1 alpha subcomplex subunit 7 isoform X1 [K03951]
* Ndufa8 (101963107): NADH dehydrogenase [ubiquinone] 1 alpha subcomplex subunit 8 [K03952]
* Ndufa9 (101972229): NADH dehydrogenase [ubiquinone] 1 alpha subcomplex subunit 9, mitochondrial [K03953]
* Ndufa10 (101955347): NADH dehydrogenase [ubiquinone] 1 alpha subcomplex subunit 10, mitochondrial [K03954]
* Ndufab1 (101978007): acyl carrier protein, mitochondrial [K03955]
* Ndufa11 (101956576): NADH dehydrogenase [ubiquinone] 1 alpha subcomplex subunit 11 [K03956]
* Ndufb1 (120886153): NADH dehydrogenase [ubiquinone] 1 beta subcomplex subunit 1 [K03957]
* Ndufb2 (101970949): NADH dehydrogenase [ubiquinone] 1 beta subcomplex subunit 2, mitochondrial [K03958]
* Ndufb3 (101957101): NADH dehydrogenase [ubiquinone] 1 beta subcomplex subunit 3 [K03959]
* 101975601: NADH dehydrogenase (ubiquinone) 1 beta subcomplex subunit 4 [K03960]
* Ndufb4 (101978209): NADH dehydrogenase [ubiquinone] 1 beta subcomplex subunit 4 [K03960]
* Ndufb5 (101956965): NADH dehydrogenase [ubiquinone] 1 beta subcomplex subunit 5, mitochondrial [K03961]
* Ndufb6 (101958105): NADH dehydrogenase [ubiquinone] 1 beta subcomplex subunit 6 [K03962]
* Ndufb7 (101973463): NADH dehydrogenase [ubiquinone] 1 beta subcomplex subunit 7 [K03963]
* Ndufb8 (101963444): NADH dehydrogenase [ubiquinone] 1 beta subcomplex subunit 8, mitochondrial [K03964]
* Ndufb9 (101960422): NADH dehydrogenase [ubiquinone] 1 beta subcomplex subunit 9 [K03965]
* Ndufb10 (101970290): NADH dehydrogenase [ubiquinone] 1 beta subcomplex subunit 10 [K03966]
* Ndufc1 (101958958): NADH dehydrogenase [ubiquinone] 1 subunit C1, mitochondrial [K03967]
* Ndufc2 (101967941): NADH dehydrogenase [ubiquinone] 1 subunit C2 [K03968]
* Adrb3 (101974427): beta-3 adrenergic receptor [K04143]
* Cnr1 (101964948): cannabinoid receptor 1 [K04277]
* Prkaca (101963269): cAMP-dependent protein kinase catalytic subunit alpha [K04345; EC 2.7.11.11]
* Prkacb (101967689): cAMP-dependent protein kinase catalytic subunit beta isoform X1 [K04345; EC 2.7.11.11]
* Fgfr1 (101977965): fibroblast growth factor receptor 1 isoform X1 [K04362; EC 2.7.10.1]
* Grb2 (101959359): growth factor receptor-bound protein 2 [K04364]
* Rps6ka1 (101956506): ribosomal protein S6 kinase alpha-1 isoform X1 [K04373; EC 2.7.11.1]
* Rps6ka6 (101968140): ribosomal protein S6 kinase alpha-6 isoform X1 [K04373; EC 2.7.11.1]
* Rps6ka2 (101969273): ribosomal protein S6 kinase alpha-2 isoform X3 [K04373; EC 2.7.11.1]
* Rps6ka3 (101973561): ribosomal protein S6 kinase alpha-3 isoform X1 [K04373; EC 2.7.11.1]
* Map3k5 (101976557): mitogen-activated protein kinase kinase kinase 5 [K04426; EC 2.7.11.25]
* Map2k3 (101960440): dual specificity mitogen-activated protein kinase kinase 3 isoform X1 [K04432; EC 2.7.12.2]
* Mapk11 (101963453): mitogen-activated protein kinase 11 [K04441; EC 2.7.11.24]
* Mapk12 (101963744): mitogen-activated protein kinase 12 isoform X1 [K04441; EC 2.7.11.24]
* Mapk13 (101965101): mitogen-activated protein kinase 13 isoform X2 [K04441; EC 2.7.11.24]
* Mapk14 (101965394): mitogen-activated protein kinase 14 isoform X1 [K04441; EC 2.7.11.24]
* Atf2 (101960285): LOW QUALITY PROTEIN: cyclic AMP-dependent transcription factor ATF-2 [K04450]
* 101967288: guanine nucleotide-binding protein G(s) subunit alpha [K04632]
* 101971027: guanine nucleotide-binding protein G(s) subunit alpha [K04632]
* Rps6kb1 (101957220): ribosomal protein S6 kinase beta-1 isoform X1 [K04688; EC 2.7.11.1]
* Rps6kb2 (101970848): ribosomal protein S6 kinase beta-2 isoform X2 [K04688; EC 2.7.11.1]
* Gcg (101954765): glucagon [K05259]
* 101954496: actin beta/gamma 1 [K05692]
* Actb (101958638): actin, cytoplasmic 1 [K05692]
* Actg1 (101958696): actin, cytoplasmic 2 [K05692]
* Creb1 (101964691): cyclic AMP-responsive element-binding protein 1 isoform X1 [K05870]
* Lipe (101976389): hormone-sensitive lipase [K07188; EC 3.1.1.79]
* Prkaa2 (101957141): 5'-AMP-activated protein kinase catalytic subunit alpha-2 isoform X2 [K07198; EC 2.7.11.31]
* Prkaa1 (101973150): 5'-AMP-activated protein kinase catalytic subunit alpha-1 isoform X2 [K07198; EC 2.7.11.31]
* Prkab1 (101958043): 5'-AMP-activated protein kinase subunit beta-1 [K07199]
* 101967050: 5'-AMP-activated protein kinase, regulatory beta subunit [K07199]
* Prkab2 (101973983): 5'-AMP-activated protein kinase, regulatory beta subunit [K07199]
* Prkag2 (101958865): 5'-AMP-activated protein kinase subunit gamma-2 isoform X2 [K07200]
* Prkag3 (101963429): 5'-AMP-activated protein kinase subunit gamma-3 [K07200]
* Prkag1 (101970921): 5'-AMP-activated protein kinase subunit gamma-1 isoform X5 [K07200]
* Ppargc1a (101968093): peroxisome proliferator-activated receptor gamma coactivator 1-alpha isoform X3 [K07202]
* Mtor (101978245): serine/threonine-protein kinase mTOR [K07203; EC 2.7.11.1]
* Rptor (101955606): regulatory-associated protein of mTOR isoform X1 [K07204]
* Tsc1 (101963110): hamartin isoform X1 [K07206]
* Tsc2 (101967417): tuberin isoform X1 [K07207]
* Rheb (101958580): GTP-binding protein Rheb isoform X1 [K07208]
* Prkg1 (101965506): cGMP-dependent protein kinase 1 isoform X1 [K07376; EC 2.7.11.12]
* Kras (101964114): GTPase KRas isoform X1 [K07827]
* Nras (101975906): GTPase NRas [K07828]
* Adcy1 (101964920): adenylate cyclase type 1 [K08041; EC 4.6.1.1]
* Adcy2 (101968846): adenylate cyclase type 2 isoform X1 [K08042; EC 4.6.1.1]
* Adcy3 (101960649): adenylate cyclase type 3 [K08043; EC 4.6.1.1]
* Adcy4 (101960436): adenylate cyclase type 4 isoform X1 [K08044; EC 4.6.1.1]
* Adcy5 (101977788): adenylate cyclase type 5 isoform X1 [K08045; EC 4.6.1.1]
* Adcy6 (101966810): adenylate cyclase type 6 isoform X1 [K08046; EC 4.6.1.1]
* Adcy7 (101966082): adenylate cyclase type 7 isoform X1 [K08047; EC 4.6.1.1]
* Adcy8 (101954767): adenylate cyclase type 8 isoform X1 [K08048; EC 4.6.1.1]
* Adcy9 (101974517): adenylate cyclase type 9 [K08049; EC 4.6.1.1]
* Mlst8 (101965489): target of rapamycin complex subunit LST8 isoform X3 [K08266]
* Pparg (101976929): peroxisome proliferator-activated receptor gamma isoform X1 [K08530]
* Cpt1a (101963835): carnitine O-palmitoyltransferase 1, liver isoform [K08765; EC 2.3.1.21]
* Cpt2 (101964466): carnitine O-palmitoyltransferase 2, mitochondrial [K08766; EC 2.3.1.21]
* Plin1 (101971682): perilipin-1 [K08768]
* Ucp1 (101956957): solute carrier family 25 (mitochondrial uncoupling protein), member 7 [K08769]
* Ndufaf3 (101960291): NADH dehydrogenase [ubiquinone] 1 alpha subcomplex assembly factor 3 [K09008]
* Creb5 (101959389): cyclic AMP-responsive element-binding protein 5 [K09047]
* Creb3l1 (101959829): cyclic AMP-responsive element-binding protein 3-like protein 1 isoform X2 [K09048]
* Creb3l2 (101964768): cyclic AMP-responsive element-binding protein 3-like protein 2 [K09048]
* Creb3l3 (101975051): cyclic AMP-responsive element-binding protein 3-like protein 3 [K09048]
* Creb3l4 (101977662): cyclic AMP-responsive element-binding protein 3-like protein 4 isoform X1 [K09048]
* Creb3 (101978586): cyclic AMP-responsive element-binding protein 3 [K09048]
* 101955741: adenylate cyclase 10 [K11265; EC 4.6.1.1]
* 101962750: adenylate cyclase 10 [K11265; EC 4.6.1.1]
* Adcy10 (101977889): adenylate cyclase type 10 isoform X2 [K11265; EC 4.6.1.1]
* Actl6a (101957543): actin-like protein 6A [K11340]
* Ndufb11 (101957136): NADH dehydrogenase [ubiquinone] 1 beta subcomplex subunit 11, mitochondrial [K11351]
* Ndufa12 (106144863): NADH dehydrogenase [ubiquinone] 1 alpha subcomplex subunit 12 isoform X1 [K11352]
* Ndufa13 (101975524): NADH dehydrogenase [ubiquinone] 1 alpha subcomplex subunit 13 isoform X1 [K11353]
* Sirt6 (101971729): NAD-dependent protein deacetylase sirtuin 6 [K11416; EC 2.3.1.286]
* Kdm1a (101961947): [histone H3]-N6,N6-dimethyl-L-lysine4 FAD-dependent demethylase [K11450; EC 1.14.99.66]
* Smarca2 (101958762): SWI/SNF-related matrix-associated actin-dependent regulator of chromatin subfamily A member 2/4 [K11647; EC 5.6.2.-]
* Smarca4 (101971256): SWI/SNF-related matrix-associated actin-dependent regulator of chromatin subfamily A member 2/4 [K11647; EC 5.6.2.-]
* Smarcb1 (101965757): SWI/SNF-related matrix-associated actin-dependent regulator of chromatin subfamily B member 1 [K11648]
* Smarcc2 (101957661): SWI/SNF-related matrix-associated actin-dependent regulator of chromatin subfamily C [K11649]
* Smarcc1 (101971733): SWI/SNF-related matrix-associated actin-dependent regulator of chromatin subfamily C [K11649]
* Smarcd1 (101955873): SWI/SNF-related matrix-associated actin-dependent regulator of chromatin subfamily D [K11650]
* Smarcd3 (101957342): SWI/SNF-related matrix-associated actin-dependent regulator of chromatin subfamily D [K11650]
* Smarcd2 (101973922): SWI/SNF-related matrix-associated actin-dependent regulator of chromatin subfamily D [K11650]
* Smarce1 (101976139): SWI/SNF-related matrix-associated actin-dependent regulator of chromatin subfamily E member 1 [K11651]
* Actl6b (101977749): actin-like protein 6B [K11652]
* Arid1b (101956929): AT-rich interactive domain-containing protein 1 [K11653]
* Arid1a (101959664): AT-rich interactive domain-containing protein 1 [K11653]
* Npr1 (101975517): atrial natriuretic peptide receptor 1 isoform X2 [K12323; EC 4.6.1.2]
* Nppa (101958236): natriuretic peptide A [K12334]
* Nppb (101958525): natriuretic peptide B [K12335]
* Frs2 (101959920): fibroblast growth factor receptor substrate 2 [K12461]
* Slc25a20 (101958866): solute carrier family 25 (mitochondrial carnitine/acylcarnitine transporter), member 20 [K15109]
* Kdm3b (101963707): [histone H3]-dimethyl-L-lysine9 demethylase [K15601; EC 1.14.11.65]
* Kdm3a (101966954): [histone H3]-dimethyl-L-lysine9 demethylase [K15601; EC 1.14.11.65]
* Akt1s1 (101967230): proline-rich AKT1 substrate 1 isoform X1 [K16184]
* Bmp8b (101969429): bone morphogenetic protein 8B [K16622]
* Bmp8a (120890728): bone morphogenetic protein 8A isoform X1 [K16622]
* Pnpla2 (101963589): patatin-like phospholipase domain-containing protein 2 [K16816; EC 3.1.1.3]
* Cox18 (101967120): mitochondrial inner membrane protein COX18 [K17797]
* Ndufaf1 (101967982): NADH dehydrogenase [ubiquinone] 1 alpha subcomplex assembly factor 1 [K18159]
* Ndufaf2 (101975658): NADH dehydrogenase [ubiquinone] 1 alpha subcomplex assembly factor 2 [K18160]
* Ndufaf4 (101955042): NADH dehydrogenase [ubiquinone] 1 alpha subcomplex assembly factor 4 [K18161]
* Ndufaf5 (101974060): NADH dehydrogenase [ubiquinone] 1 alpha subcomplex assembly factor 5 [K18162; EC 2.1.1.-]
* Ndufaf6 (101964296): NADH dehydrogenase [ubiquinone] 1 alpha subcomplex assembly factor 6 [K18163]
* Ndufaf7 (101972035): NADH dehydrogenase [ubiquinone] 1 alpha subcomplex assembly factor 7 [K18164]
* Coa3 (101972068): cytochrome c oxidase assembly factor 3, animal type [K18175]
* Coa4 (101974080): cytochrome c oxidase assembly factor 4 [K18177]
* Coa5 (101967819): cytochrome c oxidase assembly factor 5 [K18178]
* Coa6 (101966578): cytochrome c oxidase assembly factor 6 [K18179]
* Coa7 (101967386): cytochrome c oxidase assembly factor 7 [K18180]
* Cox16 (101967553): cytochrome c oxidase assembly protein subunit 16 [K18182]
* Cox19 (101965505): cytochrome c oxidase assembly protein subunit 19 [K18183]
* Cox20 (101957904): cytochrome c oxidase assembly protein subunit 20 [K18184]
* Prkg2 (101976405): LOW QUALITY PROTEIN: cGMP-dependent protein kinase 2 [K19477; EC 2.7.11.12]
* Cpt1b (101975531): carnitine O-palmitoyltransferase 1, muscle isoform isoform X2 [K19523; EC 2.3.1.21]
* Cpt1c (101963645): carnitine O-palmitoyltransferase 1, brain isoform isoform X2 [K19524; EC 2.3.1.21]
* Dpf3 (101969738): zinc finger protein neuro-d4/cer-d4 [K22198]
* Dpf1 (101976123): zinc finger protein neuro-d4/cer-d4 [K22198]
* Klb (101957871): beta-klotho [K22404]
* Prdm16 (101960242): [histone H3]-lysine9 N-methyltransferase [K22410; EC 2.1.1.367]
* Znf516 (101958881): zinc finger protein 516 [K22411]
* Fgf21 (101975438): fibroblast growth factor 21 [K22429]
* Ndufaf8 (101958124): NADH dehydrogenase [ubiquinone] 1 alpha subcomplex assembly factor 8 [K24726]

This pathway is Thermogenesis - Ictidomys tridecemlineatus (thirteen-lined ground squirrel).
KEGG pathway iti04714
Class: Organismal Systems > Environmental adaptation

Thermogenesis is essential for warm-blooded animals, ensuring normal cellular and physiological function under conditions of environmental challenge. Thermogenesis in brown and beige adipose tissue is mainly controlled by norepinephrine, which is released from sympathetic nervous system in response to cold or dietary stimuli. The mitochondrial uncoupling protein 1 (UCP1) is responsible for the process whereby chemical energy is converted into heat in these adipocytes. Activation of these adipocytes leads to an increase in calorie consumption and is expected to improve overweight conditions, providing a potential strategy for treating obesity and its related metabolic disorders.
